Organism: Dichomitus squalens. Proteins placed by automatic annotation (unreviewed entries).

Other members. Genes: BD310DRAFT_811316 (A0A4Q9Q4X3)

Pathway: pyridoxal 5'-phosphate salvage (cofactor metabolism) in Dichomitus squalens.
